Pathway: Glutamatergic synapse - Ovis canadensis (bighorn sheep)
KEGG pathway ocan04724
Organism: Ovis canadensis (bighorn sheep) (Eukaryotes > Animals > Mammals > Artiodactyla)
Genes are placed on KEGG's reference pathway by orthology. The organism may not use every step.
Only part of this genome's gene assignments is listed here.
Class: Organismal Systems > Nervous system

Interactions and regulation (reference wiring, genes placed by orthology)
- GRM7 activates GNAI2 group (GNAI2, GNAI3, GNAI1, GNB1, GNB2, GNB5, GNG5, GNG7, GNG10, GNG11, GNG14, GNG12, 138415196 [GNG5], 138432811 [GNG10]).
- GNAI2 group activates KCNJ3.
- GNAI2 group inhibits ADCY1 group (ADCY1, ADCY2, ADCY3, ADCY4, ADCY5, ADCY6, ADCY7, ADCY8, ADCY9).
- ADCY1 group activates 3',5'-Cyclic AMP.
- 3',5'-Cyclic AMP activates PRKACA/PRKACB.
- LZTS3 binds SHANK1/SHANK2/SHANK3.
- SHANK1/SHANK2/SHANK3 binds HOMER2/HOMER3/HOMER1.
- HOMER2/HOMER3/HOMER1 binds HOMER2/HOMER3/HOMER1.
- HOMER2/HOMER3/HOMER1 binds GRM5.
- GRM5 activates GRIN2A group (GRIN2A, GRIN2C, GRIN2D, GRIN3B), GNAQ and GNAS/138417600 [GNAS].
- GRM5 binds HOMER2/HOMER3/HOMER1.
- GRIN2A group binds DLG4.
- GNAS/138417600 [GNAS] activates ADCY1 group.
- ADCY1 group activates L-Glutamine.
- L-Glutamine activates PRKACA/PRKACB.
- GNAQ activates PLCB1 group (PLCB1, PLCB4, PLCB3, PLCB2).
- PLCB1 group activates D-myo-Inositol 1,4,5-trisphosphate and Diacylglycerol.
- Diacylglycerol activates PRKCA/PRKCB/PRKCG.
- PRKCA/PRKCB/PRKCG activates PLA2G4A group (PLA2G4A, PLA2G4E, PLA2G4F, PLA2G4D, PLA2G4B), PLD2/PLD1 and MAPK1/MAPK3.
- D-myo-Inositol 1,4,5-trisphosphate activates ITPR1/ITPR2.
- HOMER2/HOMER3/HOMER1 binds ITPR1/ITPR2.
- PPP3CB group (PPP3CB, PPP3CC, PPP3CA, PPP3R2, PPP3R1) activates GRM5.
- L-Glutamate activates GRM5, GRM3, GRM4, GRM2/GRM3, GRIK1 group (GRIK1, GRIK2, GRIK3, GRIK4, GRIK5), GRIA2/GRIA3/GRIA4, GRIN2A group, GRM4/GRM6 and GRM7.
- GRM2/GRM3 activates GNAI2 group.
- GRM4 activates GNAI2 group.
- GRM2/GRM3 activates GNAI2/GNAI3/GNAI1.
- GNAI2/GNAI3/GNAI1 inhibits ADCY1 group.
- GRM7 activates GNAI2/GNAI3/GNAI1.
- GRM4/GRM6 activates GNAI2/GNAI3/GNAI1.
- Calcium cation activates PRKCA/PRKCB/PRKCG.

Genes
- PLD2 (138414826): phospholipase D1/2 [K01115; EC 3.1.4.4]
- PLD1 (138423777): phospholipase D1/2 [K01115; EC 3.1.4.4]
- GLS (138434053): glutaminase [K01425; EC 3.5.1.2]
- GLS2 (138435869): glutaminase [K01425; EC 3.5.1.2]
- GLUL (138416658): glutamine synthetase [K01915; EC 6.3.1.2]
- PRKCA (138414601): classical protein kinase C alpha type [K02677; EC 2.7.11.13]
- PRKACA (138440826): protein kinase A [K04345; EC 2.7.11.11]
- PRKACB (138443585): protein kinase A [K04345; EC 2.7.11.11]
- GNG14 (138440881): guanine nucleotide-binding protein G(I)/G(S)/G(O) subunit gamma-12 [K04347]
- GNG12 (138442650): guanine nucleotide-binding protein G(I)/G(S)/G(O) subunit gamma-12 [K04347]
- PPP3CB (138430154): serine/threonine-protein phosphatase 2B catalytic subunit [K04348; EC 3.1.3.16]
- PPP3CC (138433400): serine/threonine-protein phosphatase 2B catalytic subunit [K04348; EC 3.1.3.16]
- PPP3CA (138442368): serine/threonine-protein phosphatase 2B catalytic subunit [K04348; EC 3.1.3.16]
- MAPK1 (138422868): mitogen-activated protein kinase 1/3 [K04371; EC 2.7.11.24]
- MAPK3 (138428981): mitogen-activated protein kinase 1/3 [K04371; EC 2.7.11.24]
- GNB1 (138416534): guanine nucleotide-binding protein G(I)/G(S)/G(T) subunit beta-1 [K04536]
- GNB2 (138429017): guanine nucleotide-binding protein G(I)/G(S)/G(T) subunit beta-2 [K04537]
- GNB5 (138443678): guanine nucleotide-binding protein subunit beta-5 [K04539]
- 138415196: guanine nucleotide-binding protein G(I)/G(S)/G(O) subunit gamma-5 [K04542]
- GNG5 (138443653): guanine nucleotide-binding protein G(I)/G(S)/G(O) subunit gamma-5 [K04542]
- GNG7 (138441107): guanine nucleotide-binding protein G(I)/G(S)/G(O) subunit gamma-7 [K04543]
- 138432811: guanine nucleotide-binding protein G(I)/G(S)/G(O) subunit gamma-10 [K04545]
- GNG10 (138433215): guanine nucleotide-binding protein G(I)/G(S)/G(O) subunit gamma-10 [K04545]
- GNG11 (138438761): guanine nucleotide-binding protein G(I)/G(S)/G(O) subunit gamma-11 [K04546]
- GRM5 (138426356): metabotropic glutamate receptor 5 [K04604]
- GRM2 (138424566): metabotropic glutamate receptor 2 [K04605]
- GRM3 (138439687): metabotropic glutamate receptor 3 [K04606]
- GRM4 (138426038): metabotropic glutamate receptor 4 [K04607]
- GRM6 (138440623): metabotropic glutamate receptor 6 [K04608]
- GRM7 (138424801): metabotropic glutamate receptor 7 [K04609]
- GNAI2 (138424379): guanine nucleotide-binding protein G(i) subunit alpha [K04630]
- GNAI3 (138432154): guanine nucleotide-binding protein G(i) subunit alpha [K04630]
- GNAI1 (138439242): guanine nucleotide-binding protein G(i) subunit alpha [K04630]
- GNAS (138417599): guanine nucleotide-binding protein G(s) subunit alpha [K04632]
- 138417600: guanine nucleotide-binding protein G(s) subunit alpha [K04632]
- GNAQ (138433510): guanine nucleotide-binding protein G(q) subunit alpha [K04634]
- CACNA1C (138437899): voltage-dependent calcium channel L type alpha-1C [K04850]
- CACNA1D (138424507): voltage-dependent calcium channel L type alpha-1D [K04851]
- ITPR1 (138424611): inositol 1,4,5-triphosphate receptor type 1 [K04958]
- ITPR2 (138437716): inositol 1,4,5-triphosphate receptor type 2 [K04959]
- KCNJ3 (138432808): potassium inwardly-rectifying channel subfamily J member 3 [K04997]
- GRIA2 (138422547): glutamate receptor 2 [K05198]
- GRIA3 (138930473): glutamate receptor 3 [K05199]
- GRIA4 (138421063): glutamate receptor 4 [K05200]
- GRIK1 (138434105): glutamate receptor, ionotropic kainate 1 [K05201]
- GRIK2 (138445315): glutamate receptor, ionotropic kainate 2 [K05202]
- GRIK3 (138438801): glutamate receptor, ionotropic kainate 3 [K05203]
- GRIK4 (138421303): glutamate receptor, ionotropic kainate 4 [K05204]
- GRIK5 (138418908): glutamate receptor, ionotropic kainate 5 [K05205]
- GRIN2A (138428704): glutamate receptor ionotropic, NMDA 2A [K05209]
- GRIN2C (138415400): glutamate receptor ionotropic, NMDA 2C [K05211]
- GRIN2D (138419019): glutamate receptor ionotropic, NMDA 2D [K05212]
- GRIN3B (138441258): glutamate receptor ionotropic, NMDA 3B [K05214]
- SLC1A7 (138423646): solute carrier family 1 (glutamate transporter), member 7 [K05618]
- PLCB1 (138416905): phosphatidylinositol phospholipase C, beta [K05858; EC 3.1.4.11]
- PLCB4 (138416907): phosphatidylinositol phospholipase C, beta [K05858; EC 3.1.4.11]
- PLCB3 (138426985): phosphatidylinositol phospholipase C, beta [K05858; EC 3.1.4.11]
- PLCB2 (138443504): phosphatidylinositol phospholipase C, beta [K05858; EC 3.1.4.11]
- PPP3R2 (138434517): serine/threonine-protein phosphatase 2B regulatory subunit [K06268]
- PPP3R1 (138436801): serine/threonine-protein phosphatase 2B regulatory subunit [K06268]
- ADCY1 (138438866): adenylate cyclase 1 [K08041; EC 4.6.1.1]
- ADCY2 (138421786): adenylate cyclase 2 [K08042; EC 4.6.1.1]
- ADCY3 (138436714): adenylate cyclase 3 [K08043; EC 4.6.1.1]
- ADCY4 (138443374): adenylate cyclase 4 [K08044; EC 4.6.1.1]
- ADCY5 (138421320): adenylate cyclase 5 [K08045; EC 4.6.1.1]
- ADCY6 (138435803): adenylate cyclase 6 [K08046; EC 4.6.1.1]
- ADCY7 (138418442): adenylate cyclase 7 [K08047; EC 4.6.1.1]
- ADCY8 (138446174): adenylate cyclase 8 [K08048; EC 4.6.1.1]
- ADCY9 (138429305): adenylate cyclase 9 [K08049; EC 4.6.1.1]
- DLG4 (138447489): discs large protein 4 [K11828]
- SLC17A7 (138419561): MFS transporter, ACS family, solute carrier family 17 (sodium-dependent inorganic phosphate cotransporter), member 6/7/8 [K12302]
- SLC17A6 (138426625): MFS transporter, ACS family, solute carrier family 17 (sodium-dependent inorganic phosphate cotransporter), member 6/7/8 [K12302]
- SLC17A8 (138435887): MFS transporter, ACS family, solute carrier family 17 (sodium-dependent inorganic phosphate cotransporter), member 6/7/8 [K12302]
- SLC38A2 (138437358): solute carrier family 38 (sodium-coupled neutral amino acid transporter), member 2 [K14207]
- SHANK1 (138419109): SH3 and multiple ankyrin repeat domains protein [K15009]
- SHANK2 (138426573): SH3 and multiple ankyrin repeat domains protein [K15009]
- SHANK3 (138436211): SH3 and multiple ankyrin repeat domains protein [K15009]
- HOMER2 (138423944): homer [K15010]
- HOMER3 (138440766): homer [K15010]
- HOMER1 (138443301): homer [K15010]
- PLA2G4A (138415731): cytosolic phospholipase A2 [K16342; EC 3.1.1.4]
- PLA2G4E (138443523): cytosolic phospholipase A2 [K16342; EC 3.1.1.4]
- PLA2G4F (138443536): cytosolic phospholipase A2 [K16342; EC 3.1.1.4]
- PLA2G4D (138444219): cytosolic phospholipase A2 [K16342; EC 3.1.1.4]
- PLA2G4B (138444390): cytosolic phospholipase A2 [K16342; EC 3.1.1.4]
- PRKCB (138429162): classical protein kinase C beta type [K19662; EC 2.7.11.13]
- PRKCG (138418278): classical protein kinase C gamma type [K19663; EC 2.7.11.13]
- LZTS3 (138417019): leucine zipper putative tumor suppressor 3 [K26472]
